Response to cold temperature

Organism: Lupinus angustifolius
Source: Plant Reactome R-LAN-8879007; GO: response to cold (GO:0009409)

Inferred computationally, by protein orthology, from the curated rice pathway; names of forms and residue numbers follow that pathway's proteins.

Part of: Responses to stimuli: abiotic stimuli and stresses

Steps (the source gives no order; links and order are inferred where one step's product is used by another):

Step 1. expression of ICE1 homolog
Outputs: LOC109353510
Compartment: nucleoplasm
Leads to: step 3, step 2

Step 2. expression of MYB15 homolog
Outputs: Homologues of MYB15 homolog
Compartment: nucleoplasm
Inhibited by: LOC109353510
Where:
  Homologues of MYB15 homolog = any of LOC109352423, LOC109353475, LOC109336137
Leads to: step 3

Step 3. expression of CBF1 homolog
Outputs: CBF1 homolog
Compartment: nucleoplasm
Positive regulators: LOC109353510
Inhibited by: Homologues of MYB15 homolog
Where:
  CBF1 homolog = any of Homologues of DREB1C, Homologues of CBF1 homolog, Homologues of DREB1G
  Homologues of DREB1C = any of LOC109344916, LOC109349986, LOC109354650
  Homologues of CBF1 homolog = any of CBF1 homolog (LOC109344916), CBF1 homolog (LOC109349986), CBF1 homolog (LOC109354650)
  Homologues of DREB1G = any of DREB1G (LOC109344916), DREB1G (LOC109349986), DREB1G (LOC109354650)
Leads to: step 6, step 4

Step 4. expression of RAP2-1 homolog
Outputs: Homologues of RAP2.1 homolog
Compartment: nucleoplasm
Positive regulators: CBF1 homolog
Where:
  Homologues of RAP2.1 homolog = any of LOC109343888, LOC109331229, LOC109332396, LOC109350353, LOC109332580, LOC109343204, LOC109348628

Step 5. expression of LOS2 homolog
Outputs: Homologues of LOS2 homolog
Compartment: nucleoplasm
Where:
  Homologues of LOS2 homolog = any of LOS2 homolog (LOC109354891), LOS2 homolog (LOC109352080)
Leads to: step 6

Step 6. expression of ZAT10 homolog
Outputs: Homologues of ZAT10 homolog
Compartment: nucleoplasm
Inhibited by: CBF1 homolog | Homologues of LOS2 homolog
Where:
  Homologues of ZAT10 homolog = any of LOC109336723, LOC109346418

Step 7. expression of CTB1
Outputs: Homologues of CTB1
Compartment: nucleoplasm
Where:
  Homologues of CTB1 = any of LOC109351028, LOC109358616

Step 8. expression of FR6
Outputs: LOC109334149
Compartment: nucleoplasm

Members (21): LOC109331229, LOC109332396, LOC109332580, LOC109334149, LOC109336137, LOC109336723, LOC109343204, LOC109343888, LOC109344916, LOC109346418, LOC109348628, LOC109349986, LOC109350353, LOC109351028, LOC109352080, LOC109352423, LOC109353475, LOC109353510, LOC109354650, LOC109354891, LOC109358616